Organism: Microbulbifer marinus. Proteins placed by automatic annotation (unreviewed entries).

Member: lipid IVA 3-deoxy-D-manno-octulosonic acid transferase (EC 2.4.99.12). Genes: SAMN05216562_1699 (A0A1H3YDQ3)
  lipid IVA (E. coli) + CMP-3-deoxy-beta-D-manno-octulosonate = alpha-Kdo-(2->6)-lipid IVA (E. coli) + CMP + H(+) [RHEA:28066]

Pathway: LPS core biosynthesis (bacterial outer membrane biogenesis) in Microbulbifer marinus.
